Organism: Ziziphus jujuba. Proteins placed by automatic annotation (unreviewed entries).

Member: phosphoenolpyruvate carboxykinase (ATP) (EC 4.1.1.49). Genes: LOC107414837 (A0A6P3ZIF3), LOC107421398 (A0A6P3ZWI6), LOC107425119 (A0A6P4AWL6)
  oxaloacetate + ATP = phosphoenolpyruvate + ADP + CO2 [RHEA:18617]

Pathway: gluconeogenesis (carbohydrate biosynthesis) in Ziziphus jujuba.
